EMBL GEMs Olsenella scatoligenes SK9K4: Energy Metabolism
Organism: Olsenella scatoligenes SK9K4
4 reactions and 4 genes.
The model file names no subsystems; reactions are grouped by the subsystem or pathway that their identifiers have in BiGG, VMH, KEGG or MetaCyc, so a group may be only a fragment of its pathway.

1. Quinon:iron(III) oxidoreductase (FERIRDe)
   2 Fe3+ [extracellular space] + Ubiquinol [cytosol] -> 2 Fe2+ [extracellular space] + 2 H+ [extracellular space] + Ubiquinone [cytosol]

2. NADH dehydrogenase (NADHDH)
   3 H+ [cytosol] + NADH [cytosol] + Ubiquinone [cytosol] -> NAD+ [cytosol] + 2 H+ [extracellular space] + Ubiquinol [cytosol]
   Genes: WP_059055027.1 or WP_059055487.1

3. Rubredoxin oxidoreductase (RDXR)
   NADH + 2 Rubredoxin oxidized -> H+ + NAD+ + 2 Rubredoxin reduced  (cytosol)
   Genes: WP_059052776.1 and WP_059053467.1

4. Rubredoxin oxygen reductase (ROO)
   4 H+ + O2 + 4 Rubredoxin reduced -> 2 H2O + 4 Rubredoxin oxidized  (cytosol)

Genes: WP_059055027.1, WP_059055487.1, WP_059052776.1, WP_059053467.1